MapMan bin: Amino acid metabolism > degradation > branched-chain amino acid > leucine > methylcrotonoyl-CoA carboxylase complex > beta subunit
Species: Cyanidioschyzon merolae
Database: MapMan bin assignment (Mercator4 X4, Ensembl Plants 39)
Identifier: 4.2.7.5.1.2
Parent bin: Amino acid metabolism > degradation > branched-chain amino acid > leucine > methylcrotonoyl-CoA carboxylase complex

Genes assigned to this bin (2):
- CYME_CMM132C (mitochondrial propionyl-CoA carboxylase, beta subunit, precursor)
- CYME_CMT071C (methylcrotonyl-CoA carboxylase)
